Xylene degradation - Streptococcus milleri
KEGG pathway smie00622
Organism: Streptococcus milleri (Prokaryotes > Bacteria > Bacilli > Streptococcus)
The steps and any description are KEGG's general ones. This genome's genes are matched to them by orthology.
Class: Metabolism > Xenobiotics biodegradation and metabolism

## Reactions
  4-Methylcatechol => 2-Hydroxy-5-methyl-cis,cis-muconic semialdehyde. 4-Methylcatechol + Oxygen <=> 2-Hydroxy-5-methyl-cis,cis-muconic semialdehyde (R05295, EC 1.13.11.2). Catalysed by catechol 2,3-dioxygenase: catE (NCTC11169_01186).
  2-Hydroxy-5-methyl-cis,cis-muconate <=> 2-Oxo-5-methyl-cis-muconate (R05389, EC 5.3.2.6). Catalysed by 4-oxalocrotonate tautomerase: xylH (NCTC11169_00871).
  2,3-Dihydroxytoluene => 2-Hydroxy-6-keto-2,4-heptadienoate. 2,3-Dihydroxytoluene + Oxygen <=> 2-Hydroxy-6-keto-2,4-heptadienoate (R04089, EC 1.13.11.2). Catalysed by catechol 2,3-dioxygenase: catE.
